Organism: Brassica oleracea
Source: MapMan bin assignment (PLAZA 5.0)

Genes assigned to this bin (2):
- BolC3t16319H
- BolC9t58800H

MapMan bin: Protein translocation > peroxisome > PEX19 insertion system > chaperone component PEX19
Identifier: 23.4.2.1
Parent bin: Protein translocation > peroxisome > PEX19 insertion system
